# FoxO signaling pathway - Drosophila miranda
KEGG pathway dmn04068
Organism: Drosophila miranda (Eukaryotes > Animals > Insects > Diptera)
The steps and any description are KEGG's general ones. This genome's genes are matched to them by orthology.
Class: Environmental Information Processing > Signal transduction

The forkhead box O (FOXO) family of transcription factors regulates the expression of genes in cellular physiological events including apoptosis, cell-cycle control, glucose metabolism, oxidative stress resistance, and longevity. A central regulatory mechanism of FOXO proteins is phosphorylation by the serine-threonine kinase Akt/protein kinase B (Akt/PKB), downstream of phosphatidylinositol 3-kinase (PI3K), in response to insulin or several growth factors. Phosphorylation at three conserved residues results in the export of FOXO proteins from the nucleus to the cytoplasm, thereby decreasing expression of FOXO target genes. In contrast, the stress-activated c-Jun N-terminal kinase (JNK) and the energy sensing AMP-activated protein kinase (AMPK), upon oxidative and nutrient stress stimuli phosphorylate and activate FoxOs. Aside from PKB, JNK and AMPK, FOXOs are regulated by multiple players through several post-translational modifications, including phosphorylation, but also acetylation, methylation and ubiquitylation.

## Interactions and regulation (reference wiring, genes placed by orthology)
* 108159966 [TGFBR1]/117192389 [TGFBR1]/117192390 [TGFBR1] activates Smox.
* ADP activates Lkb1.
* Lkb1 activates AMPKalpha/108158668 [PRKAB] and foxo by phosphorylation.
* AMPKalpha/108158668 [PRKAB] activates foxo by phosphorylation.
* AMP activates Lkb1.
* Med activates Smox.
* bsk activates foxo by phosphorylation.
* nmo inhibits foxo by phosphorylation.
* Ilp6 activates 108155588 [IGF1R].
* 108155588 [IGF1R] activates chico.
* chico activates Pi3K92E/Pi3K21B.
* Pi3K92E/Pi3K21B activates Phosphatidylinositol-3,4,5-trisphosphate.
* Phosphatidylinositol-3,4,5-trisphosphate activates Pdk1.
* Pdk1 activates IKKbeta and Akt by phosphorylation.
* Akt activates IKKbeta by phosphorylation.
* Akt inhibits foxo by phosphorylation.
* IKKbeta inhibits foxo by phosphorylation.
* IKKbeta inhibits Pten.
* Pten inhibits Phosphatidylinositol-3,4,5-trisphosphate by dephosphorylation.
* homer indirectly activates Pi3K92E/Pi3K21B.
* dco activates foxo by phosphorylation.
* p38b/108157250 [P38]/108157251 [P38] activates foxo by phosphorylation.
* Cdk2 inhibits foxo by phosphorylation.
* Art1 activates foxo by methylation.
* Usp7 inhibits foxo.
* foxo induces expression of CycB3 group (CycB3, 108154032 [CCNB2], 108160187 [CCNB2], 108163228 [CCNB2], 117185730 [CCNB2], 117186389 [CCNB2], 117186398 [CCNB2], 117186408 [CCNB2], 117186473 [CCNB2], 117187064 [CCNB2], 108161281 [CCNB3], 117188699 [CCNB3], 117188700 [CCNB3], 117188973 [CCNB3], 117189102 [CCNB3]), 117186171 [CCND2], CycG, SAK group (SAK, 108160313 [PLK1], 108161410 [PLK1], 108162552 [PLK1], 117186200 [PLK1], 117186202 [PLK1], 117186383 [PLK1], 117186404 [PLK1], 117186417 [PLK1], 117186419 [PLK1], 117186420 [PLK1], 117186421 [PLK1], 117186715 [PLK1], 117186829 [PLK1], 117186830 [PLK1], 117186831 [PLK1], 117188114 [PLK1], 117193429 [PLK1], 117193811 [PLK1], 117194001 [PLK1], 117194048 [PLK1], 117195266 [PLK1], 117195289 [PLK1], 117195290 [PLK1], 117195291 [PLK1], 117195292 [PLK1]), 108160998 [GADD45]/117190882 [GADD45]/117192050 [GADD45], BNIP3, Atg12, Atg8a/108157438 [GABARAP], 108153043 [katE]/108163455 [katE], 108159553 [SOD2]/117192980 [SOD2], tefu, 108160113 [pckA]/108160457 [pckA], G6P and 108152506 [FBXO25_32].
* 108159444 [EGFR]/117192251 [EGFR] activates 108160505 [GRB2]/117191151 [GRB2].
* 108160505 [GRB2]/117191151 [GRB2] activates Sos.
* Sos activates Ras85D.
* Ras85D activates 108155566 [BRAF].
* 108155566 [BRAF] activates Dsor1/117191703 [MAP2K1] by phosphorylation.
* Dsor1/117191703 [MAP2K1] activates rl by phosphorylation.
* rl inhibits foxo by phosphorylation.

## Genes
* 108159966: TGF-beta receptor type-1 isoform X1 [K04674; EC 2.7.11.30]
* 117192389: TGF-beta receptor type-1-like isoform X1 [K04674; EC 2.7.11.30]
* 117192390: uncharacterized protein LOC117192390 isoform X1 [K04674; EC 2.7.11.30]
* Med (108156482): mothers against decapentaplegic homolog 4 isoform X2 [K04501]
* Smox (108153411): mothers against decapentaplegic homolog 3 [K23605]
* Lkb1 (108156323): serine/threonine-protein kinase stk11 [K07298; EC 2.7.11.1]
* AMPKalpha (108152076): 5'-AMP-activated protein kinase catalytic subunit alpha-2 [K07198; EC 2.7.11.31]
* 108158668: 5'-AMP-activated protein kinase subunit beta-1 [K07199]
* nmo (108152329): serine/threonine-protein kinase NLK [K04468; EC 2.7.11.24]
* Skp2 (108156140): S-phase kinase-associated protein 2 [K03875]
* nej (108157105): histone acetyltransferase p300 isoform X1 [K04498; EC 2.3.1.48]
* Sirt1 (108163184): NAD-dependent histone deacetylase sirtuin-1 [K11411; EC 2.3.1.286]
* Usp7 (108153574): ubiquitin carboxyl-terminal hydrolase 7 isoform X1 [K11838; EC 3.4.19.12]
* bsk (108161325): stress-activated protein kinase JNK isoform X1 [K04440; EC 2.7.11.24]
* Ilp6 (108164895): probable insulin-like peptide 6 [K05459]
* 108155588: insulin-like receptor [K05087; EC 2.7.10.1]
* Ilp1 (108152247): probable insulin-like peptide 1 [K04526]
* Ilp2 (108152248): probable insulin-like peptide 2 [K04526]
* Ilp4 (108152249): probable insulin-like peptide 4 isoform X1 [K04526]
* 108152251: probable insulin-like peptide 5 [K04526]
* Ilp3 (108152252): probable insulin-like peptide 3 [K04526]
* chico (108162201): insulin receptor substrate 1 isoform X1 [K16172]
* Pi3K92E (108155590): phosphatidylinositol 4,5-bisphosphate 3-kinase catalytic subunit delta isoform [K00922; EC 2.7.1.153]
* Pi3K21B (108163765): phosphatidylinositol 3-kinase regulatory subunit gamma isoform X1 [K02649]
* Pdk1 (108152238): 3-phosphoinositide-dependent protein kinase 1 isoform X2 [K06276; EC 2.7.11.1]
* IKKbeta (108156166): inhibitor of nuclear factor kappa-B kinase subunit beta [K07209; EC 2.7.11.10]
* Pten (108161604): phosphatidylinositol 3,4,5-trisphosphate 3-phosphatase and dual-specificity protein phosphatase PTEN isoform X1 [K01110; EC 3.1.3.16, 3.1.3.48, 3.1.3.67]
* Akt (108156844): RAC serine/threonine-protein kinase [K04456; EC 2.7.11.1]
* foxo (108156556): forkhead box protein O isoform X1 [K09408]
* homer (108163631): homer protein homolog 1 [K15010]
* dco (108156375): discs overgrown protein kinase [K08960; EC 2.7.11.1]
* 108159444: epidermal growth factor receptor isoform X1 [K04361; EC 2.7.10.1]
* 117192251: epidermal growth factor receptor-like isoform X1 [K04361; EC 2.7.10.1]
* 108160505: protein enhancer of sevenless 2B [K04364]
* 117191151: protein enhancer of sevenless 2B [K04364]
* Sos (108163133): protein son of sevenless [K03099]
* Ras85D (108154114): ras-like protein 1 [K07827]
* 108155566: raf homolog serine/threonine-protein kinase Raf isoform X1 [K04365; EC 2.7.11.1]
* Dsor1 (108164991): dual specificity mitogen-activated protein kinase kinase dSOR1 [K04368; EC 2.7.12.2]
* 117191703: dual specificity mitogen-activated protein kinase kinase dSOR1-like [K04368; EC 2.7.12.2]
* rl (117189168): mitogen-activated protein kinase ERK-A isoform X1 [K04371; EC 2.7.11.24]
* 108157250: mitogen-activated protein kinase p38a-like [K04441; EC 2.7.11.24]
* 108157251: mitogen-activated protein kinase p38a [K04441; EC 2.7.11.24]
* p38b (108162173): mitogen-activated protein kinase p38b [K04441; EC 2.7.11.24]
* Cdk2 (108154199): cyclin-dependent kinase 2 [K02206; EC 2.7.11.22]
* Art1 (108155884): protein arginine N-methyltransferase 1-B [K11434; EC 2.1.1.319]
* fd19B (108151062): fork head domain transcription factor slp1 [K09385]
* slp2 (108161709): fork head domain transcription factor slp2 [K09385]
* slp1 (108164055): fork head domain transcription factor slp1 [K09385]
* 108154032: G2/mitotic-specific cyclin-B-like [K21770]
* 108160187: G2/mitotic-specific cyclin-B isoform X1 [K21770]
* 108163228: G2/mitotic-specific cyclin-B-like [K21770]
* 117185730: G2/mitotic-specific cyclin-B-like isoform X1 [K21770]
* 117186389: G2/mitotic-specific cyclin-B-like [K21770]
* 117186398: G2/mitotic-specific cyclin-B-like [K21770]
* 117186408: G2/mitotic-specific cyclin-B-like [K21770]
* 117186473: G2/mitotic-specific cyclin-B-like [K21770]
* 117187064: G2/mitotic-specific cyclin-B-like [K21770]
* CycB3 (108155349): G2/mitotic-specific cyclin-B3 [K21771]
* 108161281: G2/mitotic-specific cyclin-B3-like [K21771]
* 117188699: G2/mitotic-specific cyclin-B3-like [K21771]
* 117188700: G2/mitotic-specific cyclin-B3-like [K21771]
* 117188973: G2/mitotic-specific cyclin-B3-like [K21771]
* 117189102: G2/mitotic-specific cyclin-B3-like [K21771]
* 117186171: G1/S-specific cyclin-D2-like isoform X1 [K10151]
* CycG (108155605): cyclin G [K10146]
* 108160313: LOW QUALITY PROTEIN: serine/threonine-protein kinase polo [K06631; EC 2.7.11.21]
* 108161410: serine/threonine-protein kinase polo-like [K06631; EC 2.7.11.21]
* 108162552: serine/threonine-protein kinase polo-like [K06631; EC 2.7.11.21]
* 117186200: serine/threonine-protein kinase polo-like [K06631; EC 2.7.11.21]
* 117186202: serine/threonine-protein kinase polo-like [K06631; EC 2.7.11.21]
* 117186383: serine/threonine-protein kinase polo-like [K06631; EC 2.7.11.21]
* 117186404: serine/threonine-protein kinase polo-like [K06631; EC 2.7.11.21]
* 117186417: serine/threonine-protein kinase polo-like [K06631; EC 2.7.11.21]
* 117186419: serine/threonine-protein kinase polo-like [K06631; EC 2.7.11.21]
* 117186420: serine/threonine-protein kinase polo [K06631; EC 2.7.11.21]
* 117186421: serine/threonine-protein kinase polo-like [K06631; EC 2.7.11.21]
* 117186715: serine/threonine-protein kinase polo-like [K06631; EC 2.7.11.21]
* 117186829: serine/threonine-protein kinase polo-like [K06631; EC 2.7.11.21]
* 117186830: serine/threonine-protein kinase polo-like [K06631; EC 2.7.11.21]
* 117186831: serine/threonine-protein kinase polo-like [K06631; EC 2.7.11.21]
* 117188114: serine/threonine-protein kinase polo-like [K06631; EC 2.7.11.21]
* 117193429: serine/threonine-protein kinase polo-like isoform X1 [K06631; EC 2.7.11.21]
* 117193811: serine/threonine-protein kinase polo-like [K06631; EC 2.7.11.21]
* 117194001: serine/threonine-protein kinase polo-like [K06631; EC 2.7.11.21]
* 117194048: serine/threonine-protein kinase polo-like [K06631; EC 2.7.11.21]
* 117195266: serine/threonine-protein kinase polo-like isoform X1 [K06631; EC 2.7.11.21]
* 117195289: serine/threonine-protein kinase polo-like [K06631; EC 2.7.11.21]
* 117195290: serine/threonine-protein kinase polo-like [K06631; EC 2.7.11.21]
* 117195291: serine/threonine-protein kinase polo-like [K06631; EC 2.7.11.21]
* 117195292: serine/threonine-protein kinase polo-like [K06631; EC 2.7.11.21]
* SAK (108151376): serine/threonine-protein kinase PLK4 [K08863; EC 2.7.11.21]
* 108160998: growth arrest and DNA damage-inducible protein GADD45 alpha [K04402]
* 117190882: growth arrest and DNA damage-inducible protein GADD45 alpha-like [K04402]
* 117192050: growth arrest and DNA damage-inducible protein GADD45 alpha-like [K04402]
* BNIP3 (108151526): uncharacterized protein LOC108151526 isoform X1 [K15464]
* Atg12 (108152378): autophagy protein 12-like [K08336]
* 108157438: gamma-aminobutyric acid receptor-associated protein [K08341]
* Atg8a (108164796): gamma-aminobutyric acid receptor-associated protein [K08341]
* 108153043: catalase [K03781; EC 1.11.1.6]
* 108163455: catalase [K03781; EC 1.11.1.6]
* 108159553: superoxide dismutase [Mn], mitochondrial isoform X1 [K04564; EC 1.15.1.1]
* 117192980: superoxide dismutase [Mn], mitochondrial isoform X1 [K04564; EC 1.15.1.1]
* tefu (108155150): serine/threonine-protein kinase ATM [K04728; EC 2.7.11.1]
* 108160113: phosphoenolpyruvate carboxykinase [GTP] [K01596; EC 4.1.1.32]
* 108160457: phosphoenolpyruvate carboxykinase [GTP] [K01596; EC 4.1.1.32]
* G6P (108163547): glucose-6-phosphatase 2 isoform X1 [K01084; EC 3.1.3.9]
* 108152506: F-box only protein 32 [K10305]
